Phenylacetate degradation in Micromonospora siamensis

Class: Aromatic compound metabolism. Proteins placed by automatic annotation (unreviewed entries).

Member: phenylacetate--CoA ligase (EC 6.2.1.30). Genes: GA0074704_3903 (A0A1C5IY57)
  2-phenylacetate + ATP + CoA = phenylacetyl-CoA + AMP + diphosphate [RHEA:20956]
